MapMan bin: Protein biosynthesis > translation initiation > Pre-Initiation Complex (PIC) module > eIF3 mRNA-to-PIC binding complex > component eIF3i
Species: Actinidia chinensis
Database: MapMan bin assignment (PLAZA 5.0)
Identifier: 17.4.1.3.9
Parent bin: Protein biosynthesis > translation initiation > Pre-Initiation Complex (PIC) module > eIF3 mRNA-to-PIC binding complex

Genes assigned to this bin (1):
- Actinidia29380
